Protoporphyrin-IX biosynthesis in Brevibacterium casei S18

Class: Porphyrin-containing compound metabolism. Proteins placed by automatic annotation (unreviewed entries).

Sub-pathway: 5-aminolevulinate from L-glutamyl-tRNA(Glu)
Step 1 of 2: glutamyl-tRNA reductase (EC 1.2.1.70); hydroxymethylbilane synthase (EC 2.5.1.61). Genes: hemA (C272_14640, K9AVF1)
  (S)-4-amino-5-oxopentanoate + tRNA(Glu) + NADP(+) = L-glutamyl-tRNA(Glu) + NADPH + H(+) [RHEA:12344]
  4 porphobilinogen + H2O = hydroxymethylbilane + 4 NH4(+) [RHEA:13185]
Step 2 of 2: glutamate-1-semialdehyde 2,1-aminomutase (EC 5.4.3.8). Genes: hemL (C272_14620, K9AH83)
  (S)-4-amino-5-oxopentanoate = 5-aminolevulinate [RHEA:14265]

Sub-pathway: coproporphyrinogen-III from 5-aminolevulinate
Step 1 of 4: porphobilinogen synthase (EC 4.2.1.24). Genes: C272_14630 (K9ADW0)
  2 5-aminolevulinate = porphobilinogen + 2 H2O + H(+) [RHEA:24064]
Step 4 of 4: uroporphyrinogen decarboxylase (EC 4.1.1.37). Genes: hemE (C272_06335, K9B253)
  uroporphyrinogen III + 4 H(+) = coproporphyrinogen III + 4 CO2 [RHEA:19865]
